A KEGG organism pathway
Organism: Vulpes vulpes (red fox) (Eukaryotes > Animals > Mammals > Carnivora)
Genes are placed on KEGG's reference pathway by orthology. The organism may not use every step.

Reaction sequence 1:
(1) Choline => Betaine aldehyde. Choline + Acceptor <=> Betaine aldehyde + Reduced acceptor (R01025, EC 1.1.99.1). Catalysed by choline dehydrogenase: CHDH (112908630).
(2) Betaine aldehyde => Betaine. Betaine aldehyde + NAD+ + H2O <=> Betaine + NADH + 2 H+ (R02565, EC 1.2.1.8). Catalysed by aldehyde dehydrogenase family 7 member A1: ALDH7A1 (112917127). Alternatively: Betaine aldehyde + NADP+ + H2O <=> Betaine + NADPH + 2 H+ (R02566, EC 1.2.1.8). Catalysed by aldehyde dehydrogenase family 7 member A1: ALDH7A1.

Reaction sequence 2:
(1) Glycine + Lipoylprotein <=> [Protein]-S8-aminomethyldihydrolipoyllysine + CO2 (R03425, EC 1.4.4.2). Catalysed by glycine cleavage system P protein (glycine dehydrogenase): GLDC (112921980).
(2) [Protein]-S8-aminomethyldihydrolipoyllysine + Tetrahydrofolate <=> Dihydrolipoylprotein + 5,10-Methylenetetrahydrofolate + Ammonia (R04125, EC 2.1.2.10). Catalysed by glycine cleavage system T protein (aminomethyltransferase): AMT (112911477).
(3) Dihydrolipoylprotein => Lipoylprotein. Dihydrolipoylprotein + NAD+ <=> Lipoylprotein + NADH + H+ (R03815, EC 1.8.1.4). Catalysed by dihydrolipoyl dehydrogenase: DLD (112908553).
(4) From the substrate of step 2: Glycine + Tetrahydrofolate => Ammonia + 5,10-Methylenetetrahydrofolate. Glycine + Tetrahydrofolate + NAD+ <=> 5,10-Methylenetetrahydrofolate + Ammonia + CO2 + NADH + H+ (R01221, EC 1.4.1.27). Catalysed by glycine cleavage system P protein (glycine dehydrogenase): GLDC; dihydrolipoyl dehydrogenase: DLD; glycine cleavage system T protein (aminomethyltransferase): AMT; glycine cleavage system H protein: GCSH (112911893), 112915173.

Reaction sequence 3:
(1) Betaine => N,N-Dimethylglycine. Betaine + L-Homocysteine <=> N,N-Dimethylglycine + L-Methionine (R02821, EC 2.1.1.5). Catalysed by betaine-homocysteine S-methyltransferase: BHMT (112919588).
(2) N,N-Dimethylglycine => Sarcosine. N,N-Dimethylglycine + Tetrahydrofolate + Electron-transferring flavoprotein <=> Sarcosine + 5,10-Methylenetetrahydrofolate + Reduced electron-transferring flavoprotein (R01565, EC 1.5.8.4). Catalysed by dimethylglycine dehydrogenase: DMGDH (112919589).
(3) Sarcosine => Glycine. Sarcosine + Tetrahydrofolate + Electron-transferring flavoprotein <=> Glycine + 5,10-Methylenetetrahydrofolate + Reduced electron-transferring flavoprotein (R00611, EC 1.5.8.3). Catalysed by sarcosine dehydrogenase: SARDH (112935890).

Reaction sequence 4:
(1) L-Serine + L-Homocysteine => L-Cystathionine. L-Serine + L-Homocysteine <=> L-Cystathionine + H2O (R01290, EC 4.2.1.22). Catalysed by cystathionine beta-synthase: CBS (112908011).
(2) L-Cystathionine <=> L-Cysteine. L-Cystathionine + H2O <=> L-Cysteine + Ammonia + 2-Oxobutanoate (R01001, EC 4.4.1.1). Catalysed by cystathionine gamma-lyase: CTH (112934602).

Reaction sequence 5:
(1) L-Arginine => Guanidinoacetate. L-Arginine + Glycine <=> L-Ornithine + Guanidinoacetate (R00565, EC 2.1.4.1). Catalysed by glycine amidinotransferase: GATM (112920029).
(2) Guanidinoacetate => Creatine. S-Adenosyl-L-methionine + Guanidinoacetate <=> S-Adenosyl-L-homocysteine + Creatine (R01883, EC 2.1.1.2). Catalysed by guanidinoacetate N-methyltransferase: GAMT (112935562).
(3) Creatine => Phosphocreatine. ATP + Creatine <=> ADP + Phosphocreatine (R01881, EC 2.7.3.2). Catalysed by creatine kinase: CKMT2 (112919721), 112920005, CKB (112930290), 112935249; creatine kinase M-type: CKM (112931359).
(4) Phosphocreatine => Creatinine. Phosphocreatine <=> Creatinine + Orthophosphate (R07420). Non-enzymatic.

Reaction sequence 6 (genes listed for only part of it):
(1) 3-Phospho-D-glycerate <=> 3-Phosphonooxypyruvate. Reaction R01513. No gene is listed for this step.
(2) 3-Phosphonooxypyruvate <=> O-Phospho-L-serine. O-Phospho-L-serine + 2-Oxoglutarate <=> 3-Phosphonooxypyruvate + L-Glutamate (R04173, EC 2.6.1.52). Catalysed by phosphoserine aminotransferase: PSAT1 (112922084).
(3) O-Phospho-L-serine => L-Serine. O-Phospho-L-serine + H2O <=> L-Serine + Orthophosphate (R00582, EC 3.1.3.3). Catalysed by phosphoserine phosphatase: PSPH (112934112).

Further reactions:
* Sarcosine => Glycine. Sarcosine + H2O + Oxygen <=> Glycine + Formaldehyde + Hydrogen peroxide (R00610, EC 1.5.3.1). Catalysed by sarcosine oxidase / L-pipecolate oxidase: PIPOX (112933143).
* Glycine <=> L-Serine. 5,10-Methylenetetrahydrofolate + Glycine + H2O <=> Tetrahydrofolate + L-Serine (R00945, EC 2.1.2.1). Catalysed by glycine hydroxymethyltransferase: SHMT2 (112922355), SHMT1 (112924952).
* L-Serine => Pyruvate. L-Serine <=> Pyruvate + Ammonia (R00220, EC 4.3.1.17, 4.3.1.19). Catalysed by L-serine/L-threonine ammonia-lyase: SDSL (112935171), SDS (112935205).
* L-Threonine <=> Glycine. L-Threonine <=> Glycine + Acetaldehyde (R00751, EC 4.1.2.48). Catalysed by threonine aldolase: 112920667.
* Glycine => Glyoxylate. Glycine + H2O + Oxygen <=> Glyoxylate + Ammonia + Hydrogen peroxide (R00366, EC 1.4.3.3). Catalysed by D-amino-acid oxidase: DAO (112910502).
* Glycine <=> Sarcosine. S-Adenosyl-L-methionine + Glycine <=> S-Adenosyl-L-homocysteine + Sarcosine (R00367, EC 2.1.1.20). Catalysed by glycine N-methyltransferase: GNMT (112913997).
* Glycine <=> L-2-Amino-3-oxobutanoic acid. Acetyl-CoA + Glycine <=> CoA + L-2-Amino-3-oxobutanoic acid (R00371, EC 2.3.1.29). Catalysed by glycine C-acetyltransferase: GCAT (112929119).
* Aminoacetone => Methylglyoxal. Aminoacetone + H2O + Oxygen <=> Methylglyoxal + Ammonia + Hydrogen peroxide (R02529, EC 1.4.3.21, 1.4.3.4). Catalysed by monoamine oxidase: MAOA (112929992), MAOB (112929998); primary-amine oxidase: AOC2 (112910752), AOC3 (112910792).
* Glycine <=> Glyoxylate. Glycine + 2-Oxoglutarate <=> Glyoxylate + L-Glutamate (R00372, EC 2.6.1.44). Catalysed by alanine-glyoxylate transaminase / (R)-3-amino-2-methylpropionate-pyruvate transaminase: AGXT2 (112908610); alanine-glyoxylate transaminase / serine-glyoxylate transaminase / serine-pyruvate transaminase: AGXT (112911269).
* Glycine => 5-Aminolevulinate. Succinyl-CoA + Glycine <=> 5-Aminolevulinate + CoA + CO2 (R00830, EC 2.3.1.37). Catalysed by 5-aminolevulinate synthase: ALAS1 (112910650), ALAS2 (112912376).
* Glycine <=> L-Allothreonine. L-Allothreonine <=> Glycine + Acetaldehyde (R06171, EC 4.1.2.48). Catalysed by threonine aldolase: 112920667.
* L-Threonine => 2-Oxobutanoate. L-Threonine <=> 2-Oxobutanoate + Ammonia (R00996, EC 4.3.1.19). Catalysed by L-serine/L-threonine ammonia-lyase: SDSL, SDS.
* L-Threonine => L-2-Amino-3-oxobutanoic acid. L-Threonine + NAD+ <=> L-2-Amino-3-oxobutanoic acid + NADH + H+ (R01465, EC 1.1.1.103). Catalysed by threonine 3-dehydrogenase: 112926758.
* L-Serine <=> Hydroxypyruvate. L-Serine + Pyruvate <=> Hydroxypyruvate + L-Alanine (R00585, EC 2.6.1.51). Catalysed by alanine-glyoxylate transaminase / serine-glyoxylate transaminase / serine-pyruvate transaminase: AGXT.
* L-Serine <=> Glycine. L-Serine + Glyoxylate <=> Hydroxypyruvate + Glycine (R00588, EC 2.6.1.45). Catalysed by alanine-glyoxylate transaminase / serine-glyoxylate transaminase / serine-pyruvate transaminase: AGXT.
* L-Serine => L-Cysteine. L-Serine + Hydrogen sulfide <=> L-Cysteine + H2O (R00891, EC 4.2.1.22). Catalysed by cystathionine beta-synthase: CBS.
* D-Glycerate <=> Hydroxypyruvate. D-Glycerate + NAD+ <=> Hydroxypyruvate + NADH + H+ (R01388, EC 1.1.1.81). Catalysed by glyoxylate/hydroxypyruvate reductase: GRHPR (112930803).
* D-Glycerate <=> Hydroxypyruvate. D-Glycerate + NADP+ <=> Hydroxypyruvate + NADPH + H+ (R01392, EC 1.1.1.79, 1.1.1.81). Catalysed by glyoxylate/hydroxypyruvate reductase: GRHPR.
* D-Glycerate => 2-Phospho-D-glycerate. D-Glycerate + ATP <=> 2-Phospho-D-glycerate + ADP (R08572, EC 2.7.1.165). Catalysed by glycerate 2-kinase: GLYCTK (112910564).
* 2-Phospho-D-glycerate <=> 3-Phospho-D-glycerate (R01518, EC 5.4.2.11). Catalysed by 2,3-bisphosphoglycerate-dependent phosphoglycerate mutase: PGAM1 (112914365), PGAM2 (112911686); bisphosphoglycerate/phosphoglycerate mutase: BPGM (112908884).

Compounds on the reference map, across all species:
CO2; Ammonia; Pyruvate; Glycine; Glyoxylate; L-Aspartate; L-Serine; L-Tryptophan; L-Cysteine; Tetrahydrofolate; 2-Oxobutanoate; Choline; 5,10-Methylenetetrahydrofolate; Hydroxypyruvate; L-Threonine; 3-Phospho-D-glycerate; Sarcosine; D-Glycerate; L-Homoserine; Creatine; 5-Aminolevulinate; L-Aspartate 4-semialdehyde; Methylglyoxal; Betaine aldehyde; Guanidinoacetate; 2-Phospho-D-glycerate; Betaine; D-Serine; 1,3-Diaminopropane; O-Phospho-L-serine; N,N-Dimethylglycine; O-Phospho-L-homoserine; [Protein]-S8-aminomethyldihydrolipoyllysine; Aminoacetone; Lipoylprotein; L-Cystathionine; Phosphatidylserine; Dihydrolipoylprotein; 4-Phospho-L-aspartate; (R)-1-Aminopropan-2-ol; 3-Phosphonooxypyruvate; L-2,4-Diaminobutanoate; L-2-Amino-3-oxobutanoic acid; L-Allothreonine; Ectoine; N(gamma)-Acetyldiaminobutyrate; 5-Hydroxyectoine; N(alpha)-Acetyl-L-2,4-diaminobutyrate

This pathway is Glycine, serine and threonine metabolism - Vulpes vulpes (red fox).
KEGG pathway vvp00260
Class: Metabolism > Amino acid metabolism

Serine is derived from 3-phospho-D-glycerate, an intermediate of glycolysis, and glycine is derived from serine. Threonine is an essential amino acid, which animals cannot synthesize. In bacteria and plants, threonine is derived from aspartate.

Modules complete in this genome:
* Cysteine biosynthesis, homocysteine + serine => cysteine (M00338)
* Creatine pathway (M00047)
* Betaine biosynthesis, choline => betaine (M00555)
* Glycine cleavage system (M00621)
* Betaine metabolism, animals, betaine => glycine (M00974)

Related pathways:
* Glycolysis / Gluconeogenesis; Citrate cycle (TCA cycle); Purine metabolism; Alanine, aspartate and glutamate metabolism; Cysteine and methionine metabolism; Valine, leucine and isoleucine biosynthesis; Arginine and proline metabolism; D-Amino acid metabolism; Glycerophospholipid metabolism; Sphingolipid metabolism; Pyruvate metabolism; Glyoxylate and dicarboxylate metabolism; Propanoate metabolism; Porphyrin metabolism; Sulfur metabolism
